One subsystem of Path2Models BMID000000140797, a genome-scale metabolic model of Brucella canis (strain ATCC 23365 / NCTC 10854): 7 reactions and 7 genes.
The model assigns no subsystems; reactions are grouped by the KEGG pathway of their KEGG reaction, so a group may be only a fragment of its pathway. Arrows are two-way because the pipeline did not curate directions.

- H(+) + H2O + 2-phenylacetamide <-> H(+) + NH4(+) + phenylacetate in the intracellular. 2-phenylacetamide amidohydrolase (EC 3.5.1.4), encoded by BCAN_RS10580 or BCAN_RS15240. KEGG R02540.
- H2O + acrylamide <-> acrylate + NH4(+) in the intracellular. R05551 (EC 3.5.1.4, 3.5.1.49), encoded by BCAN_RS10580 or BCAN_RS15240 or MetaCyc_GJ7I_2308_MONOMER or MetaCyc_GJ7I_3220_MONOMER or MetaCyc_GJ7I_3317_MONOMER or MetaCyc_GJ7I_581_MONOMER. KEGG R05551.
- H(+) + 2 H2O + acrylonitrile <-> H(+) + acrylate + NH4(+) in the intracellular. Acrylonitrile aminohydrolase (EC 3.5.5.1, 3.5.5.5, 3.5.5.7), no gene assigned. KEGG R05358.
- H2O + acrylonitrile <-> acrylamide in the intracellular. acrylamide hydro-lyase (EC 4.2.1.66, 4.2.1.84), no gene assigned. KEGG R05379.
- 4-maleylacetoacetate <-> 4-fumarylacetoacetate(2-) in the intracellular. 4-Maleylacetoacetate cis-trans-isomerase (EC 5.2.1.2), no gene assigned. KEGG R03181.
- H2O + 4-fumarylacetoacetate(2-) <-> H(+) + acetoacetate + fumarate(2-) in the intracellular. 4-fumarylacetoacetate fumarylhydrolase (EC 3.7.1.2), encoded by MetaCyc_GJ7I_244_MONOMER. KEGG R01364.
- H(+) + 4-maleylacetoacetate <-> homogentisate + dioxygen in the intracellular. Homogentisate:oxygen 1,2-oxidoreductase (decyclizing) (EC 1.13.11.5), no gene assigned. KEGG R02519.

Genes: BCAN_RS10580, BCAN_RS15240, MetaCyc_GJ7I_2308_MONOMER, MetaCyc_GJ7I_3220_MONOMER, MetaCyc_GJ7I_3317_MONOMER, MetaCyc_GJ7I_581_MONOMER, MetaCyc_GJ7I_244_MONOMER

Subsystem: Styrene degradation